Clusters of the STRING functional association network
Organism: Callithrix jacchus

Mixed, incl. Asparaginase activity, and Peptidase T2, asparaginase 2: CCN6, TASP1, ENSCJAP00000068127, BTBD3, ASPG
Mixed, incl. FAM227 Protein, and Transmembrane 219: FAM227B, TMEM248, LRRIQ3, ZNF778, ENSCJAP00000054238, ZNF778-2, FAM49A, FAM49B
Mostly uncharacterized, incl. Putative DNA-binding domain in centromere protein B, mouse jerky and transposases., and Transposase activity: ZBTB8A, ZMYM6, QRICH1, THAP9, CIP2A, PAQR6, ELF3, TAX1BP3, LCTL, CGGBP1, HEATR4, PRDM7, MORC2, TRIM27, PJA2, CACHD1, LETMD1, HHATL, NECAB3, TIGD7, ARMCX1, ARMC10, TIGD3, ZBED8, CDK11B, TIGD5, CXorf38, AP4S1, ZNF138, ZNF436, B3GNT9, ZNF862, FOCAD, KCTD1, MID1IP1, NT5DC1, S100A5, HARBI1, C1orf122, PAQR5, TIGD2, POGK, SERINC1, GPR157, PGBD5, GINM1, ZNF354A, LOC108593796, JRKL, ARMCX4, KIAA1586, LRIG1, ENSCJAP00000076278, TNFRSF10D, PGBD2, GIN1
Mostly uncharacterized, incl. Armadillo repeat-containing domain, and Haemolysin-III related: ZBTB8A, ZMYM6, CIP2A, PAQR6, ELF3, TAX1BP3, LCTL, HEATR4, MORC2, PJA2, CACHD1, LETMD1, NECAB3, ARMCX1, ARMC10, CDK11B, CXorf38, AP4S1, ZNF138, ZNF436, FOCAD, MID1IP1, S100A5, PAQR5, TIGD2, SERINC1, GPR157, GINM1, ZNF354A, LOC108593796, ARMCX4, LRIG1, ENSCJAP00000076278, TNFRSF10D
Mixed, incl. Haemolysin-III related, and CENP-B N-terminal DNA-binding domain: ZBTB8A, CIP2A, PAQR6, LCTL, MORC2, PJA2, LETMD1, CXorf38, FOCAD, MID1IP1, PAQR5, TIGD2, SERINC1, GPR157, GINM1, LOC108593796, ENSCJAP00000076278
Mixed, incl. Haemolysin-III related, and CENP-B N-terminal DNA-binding domain: ZBTB8A, PAQR6, LCTL, CXorf38, MID1IP1, PAQR5, TIGD2, GPR157, GINM1, LOC108593796, ENSCJAP00000076278
Mixed, incl. Glycoside hydrolase family 1, active site, and Haemolysin-III related: LCTL, CXorf38, PAQR5, TIGD2, GINM1
Mixed, incl. Morc, S5 domain 2-like, and Positive regulation of toll-like receptor 2 signaling pathway: CIP2A, MORC2, PJA2, LETMD1, FOCAD, SERINC1
Mostly uncharacterized, incl. Armadillo repeat-containing domain, and Antibiotic biosynthesis monooxygenase domain: ZMYM6, ELF3, TAX1BP3, HEATR4, CACHD1, NECAB3, ARMCX1, ARMC10, CDK11B, AP4S1, ZNF138, ZNF436, S100A5, ZNF354A, ARMCX4, LRIG1, TNFRSF10D
Mostly uncharacterized, incl. Antibiotic biosynthesis monooxygenase domain, and VWA N-terminal: ZMYM6, ELF3, TAX1BP3, CACHD1, NECAB3, AP4S1, ZNF138, ZNF436, S100A5, ZNF354A, LRIG1
Mixed, incl. Antibiotic biosynthesis monooxygenase domain, and AP-4 adaptor complex: TAX1BP3, NECAB3, AP4S1, S100A5, LRIG1
U6 snRNP: LSM6, LSM4, LSM2, LSM8, LSM3-2
Mixed, incl. DDE transposase sub-family, and Transposase activity: QRICH1, THAP9, CGGBP1, PRDM7, TRIM27, HHATL, TIGD7, TIGD3, ZBED8, TIGD5, B3GNT9, ZNF862, KCTD1, NT5DC1, HARBI1, C1orf122, POGK, PGBD5, JRKL, KIAA1586, PGBD2, GIN1
Mixed, incl. DDE transposase sub-family, and Transposase activity: THAP9, CGGBP1, PRDM7, TIGD7, TIGD3, ZBED8, TIGD5, ZNF862, KCTD1, C1orf122, POGK, PGBD5, JRKL, PGBD2, GIN1
Transposase activity, and Domain of unknown function DUF4371: THAP9, PRDM7, ZBED8, ZNF862, PGBD5, PGBD2
DDE transposase sub-family: TIGD7, TIGD3, TIGD5, C1orf122, POGK, JRKL
Mixed, incl. 5 nucleotidase family, and Negative regulation of protein lipidation: QRICH1, TRIM27, HHATL, B3GNT9, NT5DC1, HARBI1, KIAA1586
Mostly uncharacterized, incl. T-complex 11, and FAM177 family: ATP8B4, TMEFF2, LZIC, DEPDC7, FAM177A1, F6U284_CALJA, C5orf58, UHRF1BP1, TCP11, ZNF76, DEF6, F7I7A6_CALJA, PLAG1, PYROXD2, CWF19L1, CLYBL, PIBF1, RDH13, ZBTB22, DBR1, ABTB2, FAM177B, FAM92B, PRRC1, UBTD1, TCP11L2, TEX54, RHBDL3, ANKS1A, TM2D2, ENSCJAP00000059805, NHLRC2, PLAAT5, CHCHD7, TM2D1, TMEM263, TM2D3, UBTD2, FAM92A, KLHDC3, TCP11X2, RNF14, ENSCJAP00000072516, ENSCJAP00000073217, ARL6IP6, JDP2, ENSCJAP00000074231, RTKN2, MEA1, AKNA, ENSCJAP00000076726, C2CD2, ENSCJAP00000076861, TCP11L1
Mostly uncharacterized, incl. TM2 domain, and FAM92 protein: TMEFF2, LZIC, F6U284_CALJA, C5orf58, PLAG1, PYROXD2, CWF19L1, CLYBL, PIBF1, DBR1, FAM92B, PRRC1, UBTD1, RHBDL3, TM2D2, NHLRC2, CHCHD7, TM2D1, TM2D3, UBTD2, FAM92A, ENSCJAP00000073217, JDP2, ENSCJAP00000074231, AKNA, C2CD2, ENSCJAP00000076861
Mixed, incl. TM2 domain, and FAM92 protein: TMEFF2, F6U284_CALJA, C5orf58, PLAG1, PIBF1, FAM92B, UBTD1, RHBDL3, TM2D2, NHLRC2, CHCHD7, TM2D1, TM2D3, UBTD2, FAM92A, JDP2, ENSCJAP00000074231, AKNA, C2CD2
Mixed, incl. FAM92 protein, and AKNA domain: TMEFF2, F6U284_CALJA, PLAG1, PIBF1, FAM92B, CHCHD7, FAM92A, JDP2, ENSCJAP00000074231, AKNA
Mixed, incl. AKNA domain, and FAM92 protein: TMEFF2, F6U284_CALJA, PIBF1, FAM92B, AKNA
Mixed, incl. FAM92 protein, and Cysteine alpha-hairpin motif superfamily: PLAG1, CHCHD7, FAM92A, JDP2, ENSCJAP00000074231
TM2 domain, and C2 domain-containing protein 2-like: RHBDL3, TM2D2, NHLRC2, TM2D1, TM2D3, C2CD2
Mixed, incl. MazG-like family, and Beta-catenin-interacting ICAT domain: LZIC, PYROXD2, CLYBL, PRRC1, ENSCJAP00000073217
Mixed, incl. T-complex 11, and FAM177 family: ATP8B4, DEPDC7, FAM177A1, UHRF1BP1, TCP11, ZNF76, DEF6, F7I7A6_CALJA, RDH13, ZBTB22, ABTB2, FAM177B, TCP11L2, ANKS1A, ENSCJAP00000059805, PLAAT5, TMEM263, KLHDC3, TCP11X2, RNF14, ENSCJAP00000072516, ARL6IP6, RTKN2, MEA1, ENSCJAP00000076726, TCP11L1
Mixed, incl. T-complex 11, and FAM177 family: ATP8B4, DEPDC7, FAM177A1, TCP11, ZNF76, RDH13, ABTB2, FAM177B, TCP11L2, ENSCJAP00000059805, PLAAT5, TMEM263, KLHDC3, TCP11X2, RNF14, ENSCJAP00000072516, ARL6IP6, MEA1, ENSCJAP00000076726, TCP11L1
Mixed, incl. T-complex 11, and Kelch repeat type 2: ATP8B4, DEPDC7, TCP11, ZNF76, RDH13, ABTB2, TCP11L2, PLAAT5, TMEM263, KLHDC3, TCP11X2, MEA1, TCP11L1
Mixed, incl. Kelch repeat type 2, and T-complex 11: RDH13, PLAAT5, KLHDC3, TCP11X2, MEA1
Mixed, incl. T-complex 11, and P-type ATPase, N-terminal: ATP8B4, DEPDC7, ABTB2, TCP11L2, TMEM263, TCP11L1
Mixed, incl. FAM177 family, and E3 ubiquitin ligase RBR family: FAM177A1, FAM177B, ENSCJAP00000059805, RNF14, ENSCJAP00000072516, ARL6IP6, ENSCJAP00000076726
Mixed, incl. Bridge-like lipid transfer protein family member 3A/B, and Ankyrin repeat and SAM domain-containing protein 1, SAM repeat 2: UHRF1BP1, DEF6, F7I7A6_CALJA, ZBTB22, ANKS1A, RTKN2
Mixed, incl. piRNA metabolic process, and Sex determination: FAM9B, SYCP3, DDX4, HENMT1, DAZL, BOLL, NANOS3, ASZ1, PUM2, PLD6, TDRKH, TDRD5, MAATS1, NOBOX, SOHLH1, DMRT1, CCDC180, F6WXP5_CALJA, PIWIL1, ZBTB16, TNP1, STRA8, AMH, GDF9, SAMD4B, DND1, SPEM1, MAEL, TDRD9, ACR, AMHR2, TDRD1, PIWIL2, CT55, TDRD7, FKBP6, FIGLA, PRM2, LHX8, NR5A1, NANOS2, FOXL2, MOV10L1, BMP15, NR0B1, RPH3A, NANOS1, TNP2, SOX9, LDHC, TDRD15, PIWIL3, ENSCJAP00000072469, ENSCJAP00000072982, PIWIL4, TDRD6
Mixed, incl. Sex determination, and Translation regulation: FAM9B, SYCP3, DDX4, DAZL, BOLL, NANOS3, PUM2, NOBOX, SOHLH1, DMRT1, ZBTB16, TNP1, STRA8, AMH, GDF9, SAMD4B, DND1, SPEM1, ACR, AMHR2, FIGLA, PRM2, LHX8, NR5A1, NANOS2, FOXL2, BMP15, NR0B1, NANOS1, TNP2, SOX9, LDHC
Mixed, incl. Translation regulation, and Sex determination: FAM9B, SYCP3, DDX4, DAZL, BOLL, NANOS3, PUM2, NOBOX, SOHLH1, ZBTB16, STRA8, AMH, GDF9, SAMD4B, DND1, ACR, AMHR2, FIGLA, LHX8, NR5A1, NANOS2, FOXL2, BMP15, NR0B1, NANOS1, SOX9
Mixed, incl. DAZ domain, and Nanos/Xcat2: FAM9B, SYCP3, DDX4, DAZL, BOLL, NANOS3, ZBTB16, STRA8, DND1, ACR, NANOS2
Mixed, incl. DAZ domain, and Nanos/Xcat2: DDX4, DAZL, ZBTB16, STRA8, NANOS2
Mixed, incl. Sex determination, and Granulosa cell differentiation: NOBOX, SOHLH1, AMH, GDF9, AMHR2, FIGLA, LHX8, NR5A1, FOXL2, BMP15, NR0B1, SOX9
Granulosa cell differentiation, and Mullerian duct regression: AMH, GDF9, AMHR2, FOXL2, BMP15
Mixed, incl. Spermatogenesis, exchange of chromosomal proteins, and Positive regulation of meiosis I: DMRT1, TNP1, SPEM1, PRM2, TNP2, LDHC
